Organism: Hordeum vulgare
Source: MapMan bin assignment (PLAZA 5.0)

Genes assigned to this bin (1):
- Horvu_MOREX_5H01G436900

MapMan bin: Protein biosynthesis > organelle machinery > mitochondrial ribosome > small ribosomal subunit proteome > component mtRPS16
Identifier: 17.7.1.2.14
Parent bin: Protein biosynthesis > organelle machinery > mitochondrial ribosome > small ribosomal subunit proteome
